Regulon: Eucgr.D01054 targets (part 4 of 6)
Species: Eucalyptus grandis
Database: PlantRegMap
Method: promoter scan with the factor's binding motif, no further support

Genes with the motif in their promoter, continued:
Eucgr.F02133, Eucgr.B02653, Eucgr.B02778, Eucgr.F03734, Eucgr.A00999, Eucgr.D02643, Eucgr.I02654, Eucgr.F03481, Eucgr.G00539, Eucgr.A02543, Eucgr.G00909, Eucgr.G02105, Eucgr.F00437, Eucgr.E00072, Eucgr.H03353, Eucgr.C01703, Eucgr.C03568, Eucgr.B01036, Eucgr.H00643, Eucgr.E03273, Eucgr.B03607, Eucgr.H00092, Eucgr.D01802, Eucgr.B00522, Eucgr.A02628,
Eucgr.A01480, Eucgr.A01308, Eucgr.E02983, Eucgr.A01857, Eucgr.C02595, Eucgr.D02432, Eucgr.F00484, Eucgr.A01601, Eucgr.K00104, Eucgr.G01923, Eucgr.L02510, Eucgr.L02418, Eucgr.C02975, Eucgr.H02519, Eucgr.L00173, Eucgr.G02868, Eucgr.D00308, Eucgr.F00758, Eucgr.H02649, Eucgr.H03484, Eucgr.J00829, Eucgr.L01306, Eucgr.B03728, Eucgr.G02993, Eucgr.C01558,
Eucgr.H01364, Eucgr.H02960, Eucgr.D01086, Eucgr.B03971, Eucgr.A01175, Eucgr.K01301, Eucgr.G01371, Eucgr.B03714, Eucgr.L01648, Eucgr.K02545, Eucgr.J01837, Eucgr.K02648, Eucgr.B00471, Eucgr.F01211, Eucgr.F03358, Eucgr.H03164, Eucgr.F02720, Eucgr.H01620, Eucgr.C01353, Eucgr.E03319, Eucgr.F02267, Eucgr.B03293, Eucgr.C01869, Eucgr.J00337, Eucgr.C01772,
Eucgr.C02956, Eucgr.L02529, Eucgr.B00412, Eucgr.J01712, Eucgr.B03440, Eucgr.F03741, Eucgr.B02200, Eucgr.E00346, Eucgr.F02795, Eucgr.F02864, Eucgr.D02376, Eucgr.H01553, Eucgr.C02632, Eucgr.H00938, Eucgr.E01006, Eucgr.J00631, Eucgr.L01872, Eucgr.C01036, Eucgr.K03273, Eucgr.H02935, Eucgr.A01358, Eucgr.A01285, Eucgr.L02296, Eucgr.L01947, Eucgr.A02157,
Eucgr.I02089, Eucgr.K02802, Eucgr.H03588, Eucgr.A01996, Eucgr.D02497, Eucgr.G03261, Eucgr.G01982, Eucgr.L01230, Eucgr.B03550, Eucgr.H00851, Eucgr.A01403, Eucgr.L00497, Eucgr.C00241, Eucgr.H00025, Eucgr.D02276, Eucgr.G01176, Eucgr.A02595, Eucgr.H01965, Eucgr.H01512, Eucgr.B00851, Eucgr.H02562, Eucgr.G02921, Eucgr.A00234, Eucgr.A02390, Eucgr.I01093,
Eucgr.A02109, Eucgr.F02220, Eucgr.B00836, Eucgr.F00255, Eucgr.F03642, Eucgr.F02719, Eucgr.L01987, Eucgr.B03817, Eucgr.D02164, Eucgr.D00830, Eucgr.F02655, Eucgr.F03766, Eucgr.L01023, Eucgr.K00401, Eucgr.A00573, Eucgr.C00822, Eucgr.B00374, Eucgr.J01580, Eucgr.L02127, Eucgr.J01183, Eucgr.B02950, Eucgr.H02782, Eucgr.B02663, Eucgr.B02804, Eucgr.H04944,
Eucgr.D01723, Eucgr.C00189, Eucgr.F01754, Eucgr.J01639, Eucgr.C01177, Eucgr.F03253, Eucgr.K01052, Eucgr.C02778, Eucgr.J01570, Eucgr.G03034, Eucgr.C03151, Eucgr.F02262, Eucgr.H02934, Eucgr.J01124, Eucgr.L01762, Eucgr.I01954, Eucgr.D01304, Eucgr.I01988, Eucgr.H01718, Eucgr.H02125, Eucgr.G01684, Eucgr.I01592, Eucgr.H03524, Eucgr.B00572, Eucgr.H00724,
Eucgr.C03986, Eucgr.J02119, Eucgr.F02466, Eucgr.K02655, Eucgr.D02181, Eucgr.H00823, Eucgr.A02811, Eucgr.J02519, Eucgr.J00819, Eucgr.G02364, Eucgr.E02079, Eucgr.B03603, Eucgr.A02567, Eucgr.I02643, Eucgr.H00024, Eucgr.K01089, Eucgr.F03008, Eucgr.L01962, Eucgr.H01385, Eucgr.C04091, Eucgr.J01719, Eucgr.G03244, Eucgr.E00338, Eucgr.J03135, Eucgr.C02102,
Eucgr.D01822, Eucgr.D02334, Eucgr.J01684, Eucgr.F03619, Eucgr.G01907, Eucgr.C00730, Eucgr.E00112, Eucgr.L01995, Eucgr.B02612, Eucgr.J01590, Eucgr.I01029, Eucgr.H02421, Eucgr.J03157, Eucgr.J01140, Eucgr.K03278, Eucgr.F00198, Eucgr.A02473, Eucgr.H00789, Eucgr.F00192, Eucgr.B02078, Eucgr.A01894, Eucgr.G00690, Eucgr.D01511, Eucgr.F00117, Eucgr.L01728,
Eucgr.G03392, Eucgr.E02753, Eucgr.I02070, Eucgr.I00007, Eucgr.J01096, Eucgr.F03806, Eucgr.A01165, Eucgr.G00236, Eucgr.L00994, Eucgr.K00780, Eucgr.G00992, Eucgr.J02518, Eucgr.A00352, Eucgr.B01718, Eucgr.H02316, Eucgr.E02923, Eucgr.A00896, Eucgr.A02408, Eucgr.G01647, Eucgr.J02912, Eucgr.B03749, Eucgr.C00362, Eucgr.F00248, Eucgr.J01236, Eucgr.F02139,
Eucgr.E02492, Eucgr.F01333, Eucgr.B03997, Eucgr.I02795, Eucgr.F03543, Eucgr.F02436, Eucgr.A01042, Eucgr.A02191, Eucgr.H01451, Eucgr.C04027, Eucgr.D01395, Eucgr.G00363, Eucgr.J00291, Eucgr.J02809, Eucgr.D01084, Eucgr.F00101, Eucgr.C03678, Eucgr.H02305, Eucgr.C01073, Eucgr.F00342, Eucgr.K00066, Eucgr.B03626, Eucgr.K01067, Eucgr.C00819, Eucgr.C02459,
Eucgr.H00533, Eucgr.A01269, Eucgr.H04314, Eucgr.I00514, Eucgr.C02260, Eucgr.E00448, Eucgr.K00110, Eucgr.K02682, Eucgr.B03419, Eucgr.K01336, Eucgr.F00301, Eucgr.E01368, Eucgr.H01650, Eucgr.K02622, Eucgr.B00988, Eucgr.H05109, Eucgr.C04372, Eucgr.K01666, Eucgr.D01555, Eucgr.F03496, Eucgr.D01841, Eucgr.E01677, Eucgr.J00729, Eucgr.C02424, Eucgr.H00854,
Eucgr.F01176, Eucgr.E00910, Eucgr.G00658, Eucgr.D00519, Eucgr.G03316, Eucgr.I00914, Eucgr.L02108, Eucgr.D01263, Eucgr.H04024, Eucgr.K00729, Eucgr.D01753, Eucgr.I00095, Eucgr.G01889, Eucgr.G00841, Eucgr.G00023, Eucgr.J00972, Eucgr.H00343, Eucgr.C02550, Eucgr.J02485, Eucgr.G02582, Eucgr.B00226, Eucgr.K01670, Eucgr.K01599, Eucgr.F02541, Eucgr.I02788,
Eucgr.E00408, Eucgr.E02431, Eucgr.B01164, Eucgr.K00895, Eucgr.G00624, Eucgr.D02041, Eucgr.F03363, Eucgr.F00324, Eucgr.K03279, Eucgr.F02085, Eucgr.J02091, Eucgr.K03011, Eucgr.H00144, Eucgr.G00753, Eucgr.F03647, Eucgr.B03166, Eucgr.L02570, Eucgr.E03385, Eucgr.C04362, Eucgr.H00620, Eucgr.B02021, Eucgr.F04158, Eucgr.C03048, Eucgr.B02883, Eucgr.J01755,
Eucgr.F01970, Eucgr.D01586, Eucgr.E00263, Eucgr.H03663, Eucgr.G00971, Eucgr.F04239, Eucgr.H04296, Eucgr.D00074, Eucgr.C01586, Eucgr.D00739, Eucgr.J00349, Eucgr.B01859, Eucgr.G00784, Eucgr.J01653, Eucgr.K03547, Eucgr.H03368, Eucgr.F03000, Eucgr.J02825, Eucgr.H00224, Eucgr.C00820, Eucgr.H00238, Eucgr.J01640, Eucgr.L03396, Eucgr.F02586, Eucgr.C00013,
Eucgr.B01391, Eucgr.A02486, Eucgr.F02007, Eucgr.G03188, Eucgr.K01401, Eucgr.J01110, Eucgr.D02538, Eucgr.E04102, Eucgr.D01857, Eucgr.B00878, Eucgr.A02496, Eucgr.C02789, Eucgr.A02511, Eucgr.L02289, Eucgr.G02737, Eucgr.G01493, Eucgr.H03592, Eucgr.I01465, Eucgr.E04098, Eucgr.A02129, Eucgr.K03473, Eucgr.J01948, Eucgr.I02067, Eucgr.G00106, Eucgr.A00869,
Eucgr.A01124, Eucgr.H00455, Eucgr.E01426, Eucgr.F02640, Eucgr.G02385, Eucgr.K03330, Eucgr.E00153, Eucgr.A01414, Eucgr.J00521, Eucgr.H02788, Eucgr.H03158, Eucgr.C04252, Eucgr.F00969, Eucgr.C02932, Eucgr.K03574, Eucgr.G00408, Eucgr.C00785, Eucgr.K00910, Eucgr.K02028, Eucgr.H00457, Eucgr.L02805, Eucgr.H00762, Eucgr.F03396, Eucgr.B00724, Eucgr.I00950,
Eucgr.B01240, Eucgr.H03253, Eucgr.I01893, Eucgr.H01317, Eucgr.B02792, Eucgr.G02772, Eucgr.H02217, Eucgr.I00992, Eucgr.B02210, Eucgr.H00433, Eucgr.G00488, Eucgr.I01696, Eucgr.H02226, Eucgr.C02183, Eucgr.C00921, Eucgr.L02564, Eucgr.I01080, Eucgr.J00195, Eucgr.F00868, Eucgr.K01027, Eucgr.K00568, Eucgr.E00641, Eucgr.F00002, Eucgr.C02822, Eucgr.J03039,
Eucgr.H05062, Eucgr.E00217, Eucgr.E00864, Eucgr.H00460, Eucgr.K01668, Eucgr.L02922, Eucgr.G00789, Eucgr.E02988, Eucgr.C00724, Eucgr.F03336, Eucgr.D01172, Eucgr.E01600, Eucgr.F03796, Eucgr.F01532, Eucgr.I01376, Eucgr.H03952, Eucgr.C03933, Eucgr.F04125, Eucgr.H02654, Eucgr.D02420, Eucgr.K01058, Eucgr.H02770, Eucgr.H02344, Eucgr.F03028, Eucgr.F02769,
Eucgr.E00077, Eucgr.A01397, Eucgr.K03284, Eucgr.B01253, Eucgr.C03252, Eucgr.J00583, Eucgr.I02664, Eucgr.E03932, Eucgr.C04087, Eucgr.B02136, Eucgr.H03970, Eucgr.B00268, Eucgr.F02759, Eucgr.F02819, Eucgr.H02642, Eucgr.C04088, Eucgr.E01131, Eucgr.J01892, Eucgr.F01818, Eucgr.B03990, Eucgr.D01125, Eucgr.K02262, Eucgr.C02862, Eucgr.G02941, Eucgr.E04108,
Eucgr.G02940, Eucgr.E01100, Eucgr.K01360, Eucgr.B00125, Eucgr.C02627, Eucgr.A01554, Eucgr.B00716, Eucgr.B03146, Eucgr.B03945, Eucgr.B02783, Eucgr.H01394, Eucgr.B03533, Eucgr.H03018, Eucgr.K00243, Eucgr.J00798, Eucgr.J03027, Eucgr.E01675, Eucgr.C02936, Eucgr.A00168, Eucgr.H02452, Eucgr.E00783, Eucgr.K00743, Eucgr.D01040, Eucgr.I01427, Eucgr.B02337,
Eucgr.H02787, Eucgr.I00379, Eucgr.A00906, Eucgr.I00022, Eucgr.K02866, Eucgr.H00934, Eucgr.I02251, Eucgr.D01757, Eucgr.H00855, Eucgr.B02321, Eucgr.B00545, Eucgr.G02552, Eucgr.E03393, Eucgr.L02927, Eucgr.B00165, Eucgr.F03490, Eucgr.C04245, Eucgr.G02185, Eucgr.C03277, Eucgr.D02498, Eucgr.D02156, Eucgr.F03105, Eucgr.F00165, Eucgr.B01329, Eucgr.L01802,
Eucgr.K02668, Eucgr.E01644, Eucgr.K03169, Eucgr.D00694, Eucgr.J02936, Eucgr.I00942, Eucgr.H00691, Eucgr.H02691, Eucgr.B02622, Eucgr.B00050, Eucgr.E02472, Eucgr.B01816, Eucgr.J00204, Eucgr.B02650, Eucgr.E01549, Eucgr.F03054, Eucgr.E00808, Eucgr.C03649, Eucgr.E03345, Eucgr.I01897, Eucgr.H00716, Eucgr.B00020, Eucgr.L01256, Eucgr.C04329, Eucgr.B02634,
Eucgr.E03280, Eucgr.K00562, Eucgr.C02534, Eucgr.A00916, Eucgr.L02619, Eucgr.I01856, Eucgr.I01925, Eucgr.B02527, Eucgr.C03127, Eucgr.H00492, Eucgr.G01860, Eucgr.E00124, Eucgr.H01357, Eucgr.H02476, Eucgr.F00014, Eucgr.H02473, Eucgr.B03104, Eucgr.A00259, Eucgr.K03315, Eucgr.J00191, Eucgr.I00190, Eucgr.J02178, Eucgr.B02434, Eucgr.D02371, Eucgr.J00955,
Eucgr.K01460, Eucgr.K00136, Eucgr.K00873, Eucgr.I02159, Eucgr.J01209, Eucgr.K02156, Eucgr.I01609, Eucgr.B00550, Eucgr.E01050, Eucgr.J00458, Eucgr.B03955, Eucgr.I01519, Eucgr.H04444, Eucgr.A01318, Eucgr.I02162, Eucgr.B03278, Eucgr.C03027, Eucgr.A00836, Eucgr.F01688, Eucgr.K00202, Eucgr.K02653, Eucgr.K02193, Eucgr.F01978, Eucgr.C04383, Eucgr.I02367,
Eucgr.F02570, Eucgr.F02646, Eucgr.B03098, Eucgr.E03216, Eucgr.C02488, Eucgr.E02683, Eucgr.C00360, Eucgr.A00654, Eucgr.L01060, Eucgr.A02517, Eucgr.D01776, Eucgr.K03463, Eucgr.D00427, Eucgr.G02423, Eucgr.D02162, Eucgr.G00778, Eucgr.G00557, Eucgr.B02548, Eucgr.C00050, Eucgr.B00840, Eucgr.A02674, Eucgr.C01308, Eucgr.G02350, Eucgr.J02841, Eucgr.A02453,
Eucgr.J00606, Eucgr.K01262, Eucgr.J00680, Eucgr.G02381, Eucgr.C01005, Eucgr.K03462, Eucgr.D02201, Eucgr.A00346, Eucgr.I00818, Eucgr.A02264, Eucgr.K02043, Eucgr.A02667, Eucgr.H03355, Eucgr.C02760, Eucgr.C00156, Eucgr.J01720, Eucgr.I02806, Eucgr.E02048, Eucgr.L01395, Eucgr.A00779, Eucgr.C00950, Eucgr.E03582, Eucgr.C01868, Eucgr.F00420, Eucgr.A01482,
Eucgr.F01958, Eucgr.C01233, Eucgr.H01520, Eucgr.A01813, Eucgr.A00720, Eucgr.K02062, Eucgr.I00099, Eucgr.H03180, Eucgr.C01188, Eucgr.A00488, Eucgr.B03374, Eucgr.H02832, Eucgr.B02894, Eucgr.F02922, Eucgr.F03998, Eucgr.J02723, Eucgr.K03111, Eucgr.A01225, Eucgr.F02047, Eucgr.J01646, Eucgr.F01981, Eucgr.D02388, Eucgr.A00199, Eucgr.C00868, Eucgr.K03546,
Eucgr.I00192, Eucgr.F01486, Eucgr.B02095, Eucgr.A01509, Eucgr.H03343, Eucgr.G00603, Eucgr.K02313, Eucgr.D00381, Eucgr.F01242, Eucgr.G00803, Eucgr.F02355, Eucgr.H03639, Eucgr.L02269, Eucgr.C02446, Eucgr.A01217, Eucgr.B02250, Eucgr.E02663, Eucgr.B03395, Eucgr.H03415, Eucgr.H04401, Eucgr.F02213, Eucgr.B03944, Eucgr.E00727, Eucgr.L01311, Eucgr.H03478,
Eucgr.K02606, Eucgr.B02370, Eucgr.B03569, Eucgr.I00040, Eucgr.J00202, Eucgr.I00991, Eucgr.F03274, Eucgr.B03694, Eucgr.K01500, Eucgr.L01070, Eucgr.K02605, Eucgr.F03720, Eucgr.D00712, Eucgr.E01093, Eucgr.I01536, Eucgr.B02251, Eucgr.K01472, Eucgr.C00908, Eucgr.J02196, Eucgr.G02678, Eucgr.H01172, Eucgr.E00355, Eucgr.H03419, Eucgr.F02058, Eucgr.K01180,
Eucgr.C03559, Eucgr.A00428, Eucgr.D01019, Eucgr.A00840, Eucgr.A00178, Eucgr.G00074, Eucgr.K02187, Eucgr.H00539, Eucgr.K02429, Eucgr.B00481, Eucgr.H03638, Eucgr.H01309, Eucgr.I01410, Eucgr.G03200, Eucgr.K03578, Eucgr.J00194, Eucgr.K02418, Eucgr.E03207, Eucgr.G02224, Eucgr.F02557, Eucgr.I01662, Eucgr.E02699, Eucgr.J01392, Eucgr.E03075, Eucgr.E00081,
Eucgr.H00931, Eucgr.K00087, Eucgr.D02213, Eucgr.J01911, Eucgr.J00773, Eucgr.D00591, Eucgr.C03715, Eucgr.E01357, Eucgr.F02574, Eucgr.B02556, Eucgr.K02783, Eucgr.C03882, Eucgr.I01401, Eucgr.H04870, Eucgr.J03130, Eucgr.H02278, Eucgr.J02305, Eucgr.H04207, Eucgr.I01693, Eucgr.H04691, Eucgr.A00239, Eucgr.C00307, Eucgr.G01881, Eucgr.L01449, Eucgr.B00279,
Eucgr.I00327, Eucgr.H01477, Eucgr.A00970, Eucgr.H00542, Eucgr.B02335, Eucgr.H00751, Eucgr.F01963, Eucgr.F04235, Eucgr.H01757, Eucgr.D00249, Eucgr.B01577, Eucgr.J01990, Eucgr.K02179, Eucgr.B02076, Eucgr.D01115, Eucgr.G02199, Eucgr.B02676, Eucgr.I02194, Eucgr.A02167, Eucgr.E02959, Eucgr.C01617, Eucgr.B01964, Eucgr.H03743, Eucgr.F03798, Eucgr.J00922,
Eucgr.B02112, Eucgr.G00622, Eucgr.A02660, Eucgr.H04975, Eucgr.E01941, Eucgr.B02400, Eucgr.K01942, Eucgr.F01753, Eucgr.H03769, Eucgr.G01952, Eucgr.B03797, Eucgr.C00721, Eucgr.C03327, Eucgr.H01337, Eucgr.C03158, Eucgr.I01089, Eucgr.J02691, Eucgr.J01555, Eucgr.B00494, Eucgr.D01232, Eucgr.D00053, Eucgr.H01789, Eucgr.D01993, Eucgr.J02460, Eucgr.K01958,
Eucgr.L01197, Eucgr.C01724, Eucgr.C01735, Eucgr.C00555, Eucgr.C01720, Eucgr.A00017, Eucgr.B03369, Eucgr.K02710, Eucgr.E00393, Eucgr.E04246, Eucgr.H00280, Eucgr.J02011, Eucgr.K01846, Eucgr.A01488, Eucgr.C03392, Eucgr.I02096, Eucgr.A00888, Eucgr.J00539, Eucgr.A02653, Eucgr.K00842, Eucgr.G01986, Eucgr.C03670, Eucgr.H04729, Eucgr.B03106, Eucgr.F00400,
Eucgr.J02181, Eucgr.D01135, Eucgr.C02766, Eucgr.B02332, Eucgr.C00012, Eucgr.B03462, Eucgr.A00894, Eucgr.I00574, Eucgr.H02021, Eucgr.G03281, Eucgr.G01382, Eucgr.E00801, Eucgr.B03794, Eucgr.C02755, Eucgr.G02560, Eucgr.B03529, Eucgr.J00577, Eucgr.D00245, Eucgr.C03732, Eucgr.H03930, Eucgr.J00488, Eucgr.G01301, Eucgr.F03783, Eucgr.G00575, Eucgr.G02195,
Eucgr.L01846, Eucgr.G03066, Eucgr.K00183, Eucgr.G00688, Eucgr.I00670, Eucgr.C00750, Eucgr.J02463, Eucgr.A00172, Eucgr.H03880, Eucgr.K00563, Eucgr.E01483, Eucgr.K01624, Eucgr.I00143, Eucgr.G02333, Eucgr.J00630, Eucgr.B00176, Eucgr.F00431, Eucgr.I01692, Eucgr.D02034, Eucgr.H03939, Eucgr.F02969, Eucgr.H01980, Eucgr.B01308, Eucgr.K01998, Eucgr.K01517,
Eucgr.B02761, Eucgr.F03069, Eucgr.C02759, Eucgr.E00539, Eucgr.C04174, Eucgr.G01612, Eucgr.A00908, Eucgr.A02182, Eucgr.A02980, Eucgr.C00810, Eucgr.K01953, Eucgr.B01355, Eucgr.H01494, Eucgr.C00732, Eucgr.J01122, Eucgr.A01640, Eucgr.J03063, Eucgr.K02640, Eucgr.D01750, Eucgr.B01999, Eucgr.D00012, Eucgr.A02339, Eucgr.E00052, Eucgr.J00052, Eucgr.E04103,
Eucgr.I01513, Eucgr.L01544, Eucgr.J00807, Eucgr.I02514, Eucgr.D02268, Eucgr.B01420, Eucgr.K01914, Eucgr.F01102, Eucgr.J01983, Eucgr.C03209, Eucgr.A00270, Eucgr.G02547, Eucgr.B02135, Eucgr.K01997, Eucgr.B03047, Eucgr.H02894, Eucgr.I00079, Eucgr.I02445, Eucgr.E00595, Eucgr.H03637, Eucgr.I00692, Eucgr.C04382, Eucgr.H03410, Eucgr.G02665, Eucgr.F02771,
Eucgr.E01576, Eucgr.B00254, Eucgr.J03064, Eucgr.H03698, Eucgr.J00475, Eucgr.F04116, Eucgr.B00459, Eucgr.F02488, Eucgr.J00858, Eucgr.E00025, Eucgr.G02091, Eucgr.H02477, Eucgr.B03199, Eucgr.H00537, Eucgr.I01400, Eucgr.A02232, Eucgr.J01168, Eucgr.K02974, Eucgr.I02505, Eucgr.K02925, Eucgr.D01939, Eucgr.L03204, Eucgr.F03646, Eucgr.A02635, Eucgr.H00892,
Eucgr.K03147, Eucgr.G03056, Eucgr.I00941, Eucgr.E00665, Eucgr.E01904, Eucgr.J00102, Eucgr.I01647, Eucgr.C02311, Eucgr.D00021, Eucgr.E00270, Eucgr.A02059, Eucgr.F03311, Eucgr.I01927, Eucgr.D00191, Eucgr.D00429, Eucgr.B02066, Eucgr.G03359, Eucgr.J01908, Eucgr.L01569, Eucgr.K03130, Eucgr.F01734, Eucgr.G02186, Eucgr.L01593, Eucgr.F03864, Eucgr.B02819,
Eucgr.D00295, Eucgr.E03029, Eucgr.F01179, Eucgr.C01570, Eucgr.E04077, Eucgr.K01034, Eucgr.H02618, Eucgr.I01449, Eucgr.A01089, Eucgr.I00303, Eucgr.E02693, Eucgr.A00721, Eucgr.I01426, Eucgr.C02104, Eucgr.L00503, Eucgr.C00881, Eucgr.I01620, Eucgr.D00978, Eucgr.J02448, Eucgr.B01956, Eucgr.B00759, Eucgr.K01253, Eucgr.F03635, Eucgr.J00085, Eucgr.B01686,
Eucgr.G02150, Eucgr.H04408, Eucgr.K02958, Eucgr.F03544, Eucgr.B00380, Eucgr.C03939, Eucgr.F02875, Eucgr.L00304, Eucgr.I01506, Eucgr.J00644, Eucgr.B03089, Eucgr.A01789, Eucgr.H00014, Eucgr.A00641, Eucgr.H00384, Eucgr.A00793, Eucgr.B00462, Eucgr.D00241, Eucgr.A02919, Eucgr.C04036, Eucgr.F00049, Eucgr.G02247, Eucgr.E00360, Eucgr.A02209, Eucgr.I01639,
Eucgr.L03352, Eucgr.K00176, Eucgr.B00373, Eucgr.A01946, Eucgr.I02410, Eucgr.H02837, Eucgr.G03107, Eucgr.J01705, Eucgr.I00330, Eucgr.B02388, Eucgr.G01668, Eucgr.A01770, Eucgr.G03369, Eucgr.H00898, Eucgr.C03147, Eucgr.L00144, Eucgr.C03880, Eucgr.D01117, Eucgr.F01631, Eucgr.A01019, Eucgr.K02662, Eucgr.H02035, Eucgr.I00226, Eucgr.B03091, Eucgr.G03181,
Eucgr.C02738, Eucgr.I01255, Eucgr.E00175, Eucgr.C00145, Eucgr.C00836, Eucgr.G01054, Eucgr.G01359, Eucgr.B00256, Eucgr.A01754, Eucgr.G01114, Eucgr.K02326, Eucgr.D01607, Eucgr.F00386, Eucgr.J00369, Eucgr.J02601, Eucgr.K02814, Eucgr.F04011, Eucgr.I02388, Eucgr.C02729, Eucgr.J01947, Eucgr.H02625, Eucgr.K02228, Eucgr.I00324, Eucgr.H02102, Eucgr.G02699,
Eucgr.B03942, Eucgr.C01121, Eucgr.H03435, Eucgr.C01259, Eucgr.A01352, Eucgr.E03106, Eucgr.A01013, Eucgr.J01914, Eucgr.J02766, Eucgr.D02637, Eucgr.F01804, Eucgr.J01579, Eucgr.F01605, Eucgr.D02084, Eucgr.G01163, Eucgr.H00739, Eucgr.H05089, Eucgr.B02379, Eucgr.F01386, Eucgr.E01725, Eucgr.J00389, Eucgr.G01749, Eucgr.H00721, Eucgr.J03041, Eucgr.B02616,
Eucgr.J01351, Eucgr.F00542, Eucgr.I01215, Eucgr.E03169, Eucgr.F00009, Eucgr.H05003, Eucgr.G00613, Eucgr.B01045, Eucgr.J00535, Eucgr.C04019, Eucgr.G00898, Eucgr.K01031, Eucgr.J03033, Eucgr.I00687, Eucgr.C02450, Eucgr.C00062, Eucgr.J01179, Eucgr.C02329, Eucgr.A00751, Eucgr.I01504, Eucgr.B01344, Eucgr.B01614, Eucgr.I00054, Eucgr.G00562, Eucgr.E03935,
Eucgr.B00862, Eucgr.K02881, Eucgr.F03557, Eucgr.C01189, Eucgr.B01494, Eucgr.B00823, Eucgr.B02619, Eucgr.I00762, Eucgr.F03247, Eucgr.A00359, Eucgr.F03993, Eucgr.J00255, Eucgr.J00859, Eucgr.G01994, Eucgr.H02738, Eucgr.F02100, Eucgr.G03185, Eucgr.E00078, Eucgr.I02336, Eucgr.H02396, Eucgr.G00191, Eucgr.G02792, Eucgr.G02920, Eucgr.K02142, Eucgr.B02710,
Eucgr.F02480, Eucgr.G02425, Eucgr.J00833, Eucgr.C03288, Eucgr.J03168, Eucgr.I02063, Eucgr.K03601, Eucgr.H03659, Eucgr.L02640, Eucgr.D01670, Eucgr.J01022, Eucgr.E04328, Eucgr.K02139, Eucgr.C04130, Eucgr.D00296, Eucgr.J02333, Eucgr.K01545, Eucgr.I02428, Eucgr.C04253, Eucgr.A01457, Eucgr.F02383, Eucgr.B01169, Eucgr.B03902, Eucgr.B03111, Eucgr.J02100,
Eucgr.H03293, Eucgr.J01348, Eucgr.K02874, Eucgr.D00158, Eucgr.K00287, Eucgr.H02362, Eucgr.B02377, Eucgr.H03475, Eucgr.A02194, Eucgr.E01773, Eucgr.G02581, Eucgr.G00773, Eucgr.L01095, Eucgr.H03958, Eucgr.B01737, Eucgr.B03211, Eucgr.J01032, Eucgr.A02027, Eucgr.F00888, Eucgr.C04089, Eucgr.K03002, Eucgr.E01963, Eucgr.F03553, Eucgr.K02198, Eucgr.H03318,
Eucgr.D02505, Eucgr.G02476, Eucgr.B01580, Eucgr.J02237, Eucgr.A02530, Eucgr.H02308, Eucgr.G02440, Eucgr.G03082, Eucgr.F02045, Eucgr.K02614, Eucgr.I01728, Eucgr.A02609, Eucgr.K02236, Eucgr.F04191, Eucgr.D01170, Eucgr.I01087, Eucgr.C01454, Eucgr.E00326, Eucgr.J00182, Eucgr.K02638, Eucgr.J01340, Eucgr.K00155, Eucgr.F02464, Eucgr.L02138, Eucgr.D01385,
Eucgr.C03391, Eucgr.K02596, Eucgr.K02006, Eucgr.K02924, Eucgr.J01956, Eucgr.H02167, Eucgr.A00695, Eucgr.G02182, Eucgr.J01123, Eucgr.D01685, Eucgr.C02988, Eucgr.E02701, Eucgr.E00461, Eucgr.G00365, Eucgr.B01342, Eucgr.L00684, Eucgr.F02477, Eucgr.B01275, Eucgr.D02314, Eucgr.B03298, Eucgr.B02267, Eucgr.A02205, Eucgr.F01188, Eucgr.H03957, Eucgr.H00674,
Eucgr.F03286, Eucgr.C00579, Eucgr.K02300, Eucgr.H02273, Eucgr.D02102, Eucgr.C03031, Eucgr.G01746, Eucgr.G01736, Eucgr.D01730, Eucgr.K03328, Eucgr.A00043, Eucgr.H02956, Eucgr.L02867, Eucgr.H00282, Eucgr.F00094, Eucgr.G00545, Eucgr.H02135, Eucgr.H04815, Eucgr.F03285, Eucgr.F02242, Eucgr.F02137, Eucgr.I00630, Eucgr.K02880, Eucgr.F02843, Eucgr.L00845,
Eucgr.E00545, Eucgr.J03031, Eucgr.H03346, Eucgr.J02934, Eucgr.F01131, Eucgr.D01839, Eucgr.C00809, Eucgr.F02175, Eucgr.F02584, Eucgr.A01370, Eucgr.B02409, Eucgr.B02245, Eucgr.E00870, Eucgr.C02535, Eucgr.F01960, Eucgr.G02082, Eucgr.L01438, Eucgr.K01268, Eucgr.D00233, Eucgr.I02292, Eucgr.K01415, Eucgr.C00798, Eucgr.K03502, Eucgr.G02919, Eucgr.H04737,
Eucgr.J01624, Eucgr.B02910, Eucgr.F00716, Eucgr.I02329, Eucgr.G02179, Eucgr.D02488, Eucgr.B01146, Eucgr.E00301, Eucgr.F02773, Eucgr.D02107, Eucgr.B02035, Eucgr.B01256, Eucgr.B01121, Eucgr.A02400, Eucgr.E03557, Eucgr.I02737, Eucgr.J02926, Eucgr.I00555, Eucgr.I00663, Eucgr.L03143, Eucgr.I00715, Eucgr.C03200, Eucgr.E03903, Eucgr.F01387, Eucgr.G01670,
Eucgr.G00386, Eucgr.J02186, Eucgr.E02071, Eucgr.G01283, Eucgr.F01542, Eucgr.E02579, Eucgr.C01022, Eucgr.G00265, Eucgr.K03458, Eucgr.A00910, Eucgr.J02173, Eucgr.I02715, Eucgr.K03420, Eucgr.L00019, Eucgr.D00650, Eucgr.L01540, Eucgr.I02133, Eucgr.H02977, Eucgr.E03369, Eucgr.K02102, Eucgr.E00358, Eucgr.G02845, Eucgr.J00390, Eucgr.H04880, Eucgr.K02343,
Eucgr.A01143, Eucgr.K01702, Eucgr.H03872, Eucgr.A01535, Eucgr.F00256, Eucgr.F01185, Eucgr.H02702, Eucgr.I00548, Eucgr.B04025, Eucgr.L01249, Eucgr.E03228, Eucgr.E00364, Eucgr.J01337, Eucgr.I01257, Eucgr.C00393, Eucgr.J00152, Eucgr.A00095, Eucgr.C02508, Eucgr.B00349, Eucgr.E01449, Eucgr.A02206, Eucgr.D00406, Eucgr.F02061, Eucgr.A00606, Eucgr.H04638,
Eucgr.B03840, Eucgr.E02690, Eucgr.H04504, Eucgr.C00247, Eucgr.E00265, Eucgr.F04318, Eucgr.I01450, Eucgr.I02359, Eucgr.I01012, Eucgr.D01305, Eucgr.B03504, Eucgr.L03392, Eucgr.C01522, Eucgr.B00227, Eucgr.G02387, Eucgr.K01307, Eucgr.C02765, Eucgr.E00746, Eucgr.D02139, Eucgr.H03641, Eucgr.F03868, Eucgr.A00626, Eucgr.E01059, Eucgr.F02713, Eucgr.K01188,
Eucgr.L02398, Eucgr.F03495, Eucgr.H05090, Eucgr.B00621, Eucgr.F04041, Eucgr.F00167, Eucgr.B03867, Eucgr.F03337, Eucgr.D00284, Eucgr.I01256, Eucgr.D00665, Eucgr.I02631, Eucgr.E00313, Eucgr.E03959, Eucgr.A00868, Eucgr.J00387, Eucgr.C01587, Eucgr.F00906, Eucgr.C03285, Eucgr.E02928, Eucgr.A01658, Eucgr.I00651, Eucgr.K02770, Eucgr.D01069, Eucgr.H01558,
Eucgr.K03296, Eucgr.F03871, Eucgr.A01970, Eucgr.E03431, Eucgr.D00265, Eucgr.G01963, Eucgr.B02555, Eucgr.F00461, Eucgr.F01557, Eucgr.E04068, Eucgr.D00607, Eucgr.K01202, Eucgr.L00781, Eucgr.B00887, Eucgr.F02951, Eucgr.E04296, Eucgr.J00361, Eucgr.L03067, Eucgr.H03450, Eucgr.E01496, Eucgr.D02523, Eucgr.A01024, Eucgr.G00611, Eucgr.I02003, Eucgr.E01355,
Eucgr.J02610, Eucgr.B03806, Eucgr.C03035, Eucgr.A02902, Eucgr.J00920, Eucgr.A01208, Eucgr.G03332, Eucgr.G03176, Eucgr.E03024, Eucgr.J01018, Eucgr.H01159, Eucgr.I01493, Eucgr.I02655, Eucgr.L01776, Eucgr.F02517, Eucgr.K02530, Eucgr.F01681, Eucgr.F01059, Eucgr.E01550, Eucgr.L03370, Eucgr.D02188, Eucgr.A02332, Eucgr.B03090, Eucgr.F03688, Eucgr.I02072,
Eucgr.I02225, Eucgr.F03273, Eucgr.F00025, Eucgr.F00204, Eucgr.G02769, Eucgr.K02283, Eucgr.E02470, Eucgr.A02972, Eucgr.J00343, Eucgr.A02716, Eucgr.H04002, Eucgr.E02995, Eucgr.B03532, Eucgr.L01551, Eucgr.D01916, Eucgr.A01668, Eucgr.H02758, Eucgr.G02506, Eucgr.B02873, Eucgr.K03066, Eucgr.L01416, Eucgr.I02553, Eucgr.L00504, Eucgr.F03043, Eucgr.C04324,
Eucgr.F04336, Eucgr.G00738, Eucgr.J02933, Eucgr.H00752, Eucgr.J00241, Eucgr.F02696, Eucgr.B00707, Eucgr.L01827, Eucgr.J02719, Eucgr.G02759, Eucgr.D02503, Eucgr.I00918, Eucgr.F03022, Eucgr.E03822, Eucgr.E00266, Eucgr.A01258, Eucgr.J01748, Eucgr.E00105, Eucgr.A01140, Eucgr.H03183, Eucgr.J00574, Eucgr.F00249, Eucgr.F00737, Eucgr.E00528, Eucgr.A01173,
Eucgr.E03957, Eucgr.H00845, Eucgr.F04341, Eucgr.F00251, Eucgr.C03778, Eucgr.E01030, Eucgr.J00791, Eucgr.H00341, Eucgr.I01548, Eucgr.G03135, Eucgr.I00529, Eucgr.I01294, Eucgr.C00835, Eucgr.H00295, Eucgr.C01250, Eucgr.E03220, Eucgr.B02119, Eucgr.A01542, Eucgr.B02976, Eucgr.F01361, Eucgr.H02628, Eucgr.C03826, Eucgr.F01243, Eucgr.I00142, Eucgr.B00055,
Eucgr.L03158, Eucgr.C00931, Eucgr.F03004, Eucgr.G02162, Eucgr.K02951, Eucgr.A02330, Eucgr.D01534, Eucgr.F03611, Eucgr.C00714, Eucgr.H01318, Eucgr.F01872, Eucgr.E03448, Eucgr.H03589, Eucgr.C03183, Eucgr.B03480, Eucgr.E01240, Eucgr.L00937, Eucgr.G03044, Eucgr.C00386, Eucgr.K01980, Eucgr.I01528, Eucgr.A00422, Eucgr.B02896, Eucgr.C02987, Eucgr.K00786,
Eucgr.D01674, Eucgr.K01926, Eucgr.I00185, Eucgr.E04373, Eucgr.K01833, Eucgr.I02037, Eucgr.A01345, Eucgr.H04056, Eucgr.K02516, Eucgr.H00078, Eucgr.K00426, Eucgr.C02414, Eucgr.D00829, Eucgr.E02398, Eucgr.B02375, Eucgr.G02113, Eucgr.K00335, Eucgr.F02662, Eucgr.J01767, Eucgr.I00204, Eucgr.H02633, Eucgr.J00767, Eucgr.H00189, Eucgr.C03620, Eucgr.I01638,
Eucgr.C03033, Eucgr.H03396, Eucgr.E03897, Eucgr.E04371, Eucgr.B00278, Eucgr.E01065, Eucgr.J02871, Eucgr.H02692, Eucgr.E03287, Eucgr.G02330, Eucgr.J01844, Eucgr.I01780, Eucgr.E02743, Eucgr.F01147, Eucgr.B02144, Eucgr.K02010, Eucgr.J02231, Eucgr.F03432, Eucgr.D00773, Eucgr.E03196, Eucgr.F02985, Eucgr.L02703, Eucgr.B00670, Eucgr.B01339, Eucgr.L00348,
Eucgr.I02616, Eucgr.G02458, Eucgr.K01081, Eucgr.E01900, Eucgr.F02091, Eucgr.G02733, Eucgr.A01803, Eucgr.F04397, Eucgr.A01283, Eucgr.G02088, Eucgr.J02483, Eucgr.A01818, Eucgr.J00694, Eucgr.D01093, Eucgr.B03433, Eucgr.I02476, Eucgr.C01274, Eucgr.K00224, Eucgr.B02765, Eucgr.E01811, Eucgr.A00028, Eucgr.A02551, Eucgr.J00409, Eucgr.B00529, Eucgr.G01712,
Eucgr.F03962, Eucgr.E00378, Eucgr.H04712, Eucgr.E01685, Eucgr.L03681, Eucgr.D01222, Eucgr.J01919, Eucgr.D01870, Eucgr.G00490, Eucgr.D01973, Eucgr.C00395, Eucgr.J01605, Eucgr.H04391, Eucgr.G00485, Eucgr.K00144, Eucgr.F04123, Eucgr.H00019, Eucgr.L00545, Eucgr.K02761, Eucgr.C02320, Eucgr.F03863, Eucgr.I00953, Eucgr.I01311, Eucgr.I01656, Eucgr.F02508,
Eucgr.E00465, Eucgr.G02778, Eucgr.B01798, Eucgr.A02924, Eucgr.K03449, Eucgr.B02482, Eucgr.K01927, Eucgr.B01758, Eucgr.K01426, Eucgr.D00475, Eucgr.J02164, Eucgr.B03549, Eucgr.D00476, Eucgr.A01469, Eucgr.D02253, Eucgr.H04150, Eucgr.G01503, Eucgr.A01112, Eucgr.C02847, Eucgr.F04021, Eucgr.F03355, Eucgr.K01643, Eucgr.H03870, Eucgr.L01369, Eucgr.D02568,
Eucgr.B01959, Eucgr.A00200, Eucgr.B02326, Eucgr.E03827, Eucgr.L00782, Eucgr.E03208, Eucgr.J00797, Eucgr.K01043, Eucgr.A00483, Eucgr.C02493, Eucgr.H03059, Eucgr.B03586, Eucgr.B03825, Eucgr.H01940, Eucgr.D01985, Eucgr.B01058, Eucgr.H00615, Eucgr.F03645, Eucgr.B01108, Eucgr.G02112, Eucgr.J00997, Eucgr.G01634, Eucgr.B02392, Eucgr.F03590, Eucgr.A02516,
Eucgr.K01600, Eucgr.F00176, Eucgr.H03305, Eucgr.C01607, Eucgr.F02988, Eucgr.D00754, Eucgr.A00501, Eucgr.F03679, Eucgr.I00658, Eucgr.H02951, Eucgr.E01444, Eucgr.F04141, Eucgr.G02789, Eucgr.H04428, Eucgr.E02570, Eucgr.G00964, Eucgr.E00512, Eucgr.K02796, Eucgr.G03260, Eucgr.G02475, Eucgr.C03009, Eucgr.A00129, Eucgr.B00596, Eucgr.J02182, Eucgr.A00624,
Eucgr.C01855, Eucgr.H02318, Eucgr.E01439, Eucgr.K00045, Eucgr.L02237, Eucgr.G01893, Eucgr.J01404, Eucgr.D01861, Eucgr.A01077, Eucgr.A02083, Eucgr.A02440, Eucgr.H02420, Eucgr.C03705, Eucgr.B02305, Eucgr.I00127, Eucgr.I01128, Eucgr.J02768, Eucgr.A02579, Eucgr.K02200, Eucgr.E03831, Eucgr.C04358, Eucgr.A01703, Eucgr.H04078, Eucgr.G01635, Eucgr.F01843,
Eucgr.B03821, Eucgr.H01753, Eucgr.L03272, Eucgr.C03251, Eucgr.H01303, Eucgr.C01874, Eucgr.A02013, Eucgr.E01156, Eucgr.F02959, Eucgr.K01580, Eucgr.I01361, Eucgr.D02658, Eucgr.H00116, Eucgr.H00848, Eucgr.E03214, Eucgr.J01599, Eucgr.F03197, Eucgr.K02394, Eucgr.K00236, Eucgr.J02036, Eucgr.F03088, Eucgr.A02650, Eucgr.K02826, Eucgr.F00482, Eucgr.I01939,
Eucgr.A01869, Eucgr.H03509, Eucgr.H01627, Eucgr.F01534, Eucgr.L02245, Eucgr.F02509, Eucgr.L00073, Eucgr.L00091, Eucgr.F02853, Eucgr.L02973, Eucgr.H02653, Eucgr.J01167, Eucgr.E01314, Eucgr.K00132, Eucgr.E02855, Eucgr.G01655, Eucgr.A02450, Eucgr.B01091, Eucgr.H00496, Eucgr.G02629, Eucgr.J01963, Eucgr.F00244, Eucgr.J01214, Eucgr.D00305, Eucgr.K01122,
Eucgr.K03177, Eucgr.D00689, Eucgr.H00731, Eucgr.K03370, Eucgr.L02714, Eucgr.G01052, Eucgr.A01381, Eucgr.E00180, Eucgr.J01241, Eucgr.A01039, Eucgr.J01614, Eucgr.L02566, Eucgr.A00838, Eucgr.B03812, Eucgr.B02648, Eucgr.E00074, Eucgr.I01661, Eucgr.F01910, Eucgr.J00528, Eucgr.J02120, Eucgr.F02755, Eucgr.K00092, Eucgr.I02397, Eucgr.A02009, Eucgr.J02744,
Eucgr.H03891, Eucgr.F03135, Eucgr.G03096, Eucgr.D01687, Eucgr.G02164, Eucgr.I00371, Eucgr.F02956, Eucgr.E00372, Eucgr.J00586, Eucgr.C01679, Eucgr.B01578, Eucgr.J01644, Eucgr.J01041, Eucgr.A00323, Eucgr.J00303, Eucgr.H00191, Eucgr.J02251, Eucgr.H01304, Eucgr.I01833, Eucgr.H00196, Eucgr.L00886, Eucgr.B03960, Eucgr.I02136, Eucgr.F02757, Eucgr.G02567,
Eucgr.G02460, Eucgr.K02672, Eucgr.A00898, Eucgr.I02059, Eucgr.A00986, Eucgr.C00867, Eucgr.I02444, Eucgr.J01279, Eucgr.B03270, Eucgr.I00421, Eucgr.I00004, Eucgr.K02307, Eucgr.F00216, Eucgr.I02585, Eucgr.J02267, Eucgr.D01914, Eucgr.G02462, Eucgr.I02222, Eucgr.A00505, Eucgr.I01525, Eucgr.L01888, Eucgr.L03358, Eucgr.L00725, Eucgr.K03587, Eucgr.J00501,
Eucgr.K02841, Eucgr.D01379, Eucgr.E00642, Eucgr.L01353, Eucgr.B02196, Eucgr.E01982, Eucgr.F00127, Eucgr.C00648, Eucgr.E02426, Eucgr.I02334, Eucgr.G01817, Eucgr.F04454, Eucgr.A00481, Eucgr.B01915, Eucgr.H02428, Eucgr.J03197, Eucgr.H03023, Eucgr.K02103, Eucgr.C02966, Eucgr.G01858, Eucgr.I00422, Eucgr.A02487, Eucgr.A01462, Eucgr.H01268, Eucgr.B00045,
Eucgr.B02748, Eucgr.B03775, Eucgr.K03332, Eucgr.A00668, Eucgr.K03046, Eucgr.L02966, Eucgr.I00435, Eucgr.K00739, Eucgr.A01130, Eucgr.E04311, Eucgr.G02398, Eucgr.E01922, Eucgr.G02963, Eucgr.A02700, Eucgr.E00334, Eucgr.K03471, Eucgr.J01539, Eucgr.H00600, Eucgr.C00803, Eucgr.C00928, Eucgr.C00377, Eucgr.J03081, Eucgr.K02068, Eucgr.A02985, Eucgr.F03861,
Eucgr.I02181, Eucgr.F02204, Eucgr.J01434, Eucgr.C01174, Eucgr.I02383, Eucgr.F03249, Eucgr.H03254, Eucgr.K03489, Eucgr.B02416, Eucgr.H01113, Eucgr.J01012, Eucgr.F03160, Eucgr.G02904, Eucgr.J02302, Eucgr.C02591, Eucgr.D01507, Eucgr.D01008, Eucgr.J03159, Eucgr.F03442, Eucgr.K03600, Eucgr.H02608, Eucgr.D02473, Eucgr.H02882, Eucgr.K03451, Eucgr.J02817
